Organism: Novispirillum itersonii. Proteins placed by automatic annotation (unreviewed entries).

Sub-pathway: malonyl-CoA from acetyl-CoA
Step 1 of 1: biotin carboxylase (EC 6.3.4.14). Genes: FHS48_000242 (A0A7X0DKD9)
  N(6)-biotinyl-L-lysyl-[protein] + hydrogencarbonate + ATP = N(6)-carboxybiotinyl-L-lysyl-[protein] + ADP + phosphate + H(+) [RHEA:13501]
Step 1 of 1: acetyl-CoA carboxytransferase (EC 2.1.3.15). Genes: accA (FHS48_000486, A0A7W9ZD86), accD (FHS48_001305, A0A7X0DN57)
  N(6)-carboxybiotinyl-L-lysyl-[protein] + acetyl-CoA = N(6)-biotinyl-L-lysyl-[protein] + malonyl-CoA [RHEA:54728]

Pathway: malonyl-CoA biosynthesis (lipid metabolism) in Novispirillum itersonii.
